One subsystem of EMBL GEMs Thermus oshimai JL 2, a genome-scale metabolic model of Thermus oshimai JL 2: 3 reactions and 3 genes.
The model file names no subsystems; reactions are grouped by the subsystem or pathway that their identifiers have in BiGG, VMH, KEGG or MetaCyc, so a group may be only a fragment of its pathway.

- ATP + CoA + Hexadecanoate (n-C16:0) → AMP + Palmitoyl-CoA (n-C16:0CoA) + Diphosphate in the cytosol. Fatty acid  CoA ligase  hexadecanoate (EC 6.2.1.3), encoded by WP_016329606.1 or WP_016329874.1 or WP_016329970.1.
- ATP + CoA + Hexadecenoate (n-C16:1) → AMP + Hexadecenoyl-CoA (n-C16:1CoA) + Diphosphate in the cytosol. Fatty acid  CoA ligase  hexadecenoate, encoded by WP_016329874.1.
- ATP + CoA + Octadecenoate (n-C18:1) → AMP + Octadecenoyl-CoA (n-C18:1CoA) + Diphosphate in the cytosol. Fatty acid  CoA ligase  octadecenoate, encoded by WP_016329874.1.

Subsystem: Fatty acid activation